Ubiquinone biosynthesis in Caballeronia calidae

Class: Cofactor biosynthesis. Proteins placed by automatic annotation (unreviewed entries).

Member: chorismate lyase (EC 4.1.3.40). Genes: ubiC (AWB78_00962, A0A157ZUJ9)
  chorismate = 4-hydroxybenzoate + pyruvate [RHEA:16505]
Member: 4-hydroxybenzoate polyprenyltransferase (EC 2.5.1.39). Genes: ubiA (AWB78_02291, A0A158B4Y6)
  all-trans-octaprenyl diphosphate + 4-hydroxybenzoate = 4-hydroxy-3-(all-trans-octaprenyl)benzoate + diphosphate [RHEA:27782]
Member: 2-methoxy-6-polyprenyl-1,4-benzoquinol methylase (EC 2.1.1.201); demethylmenaquinone methyltransferase (EC 2.1.1.163). Genes: ubiE (AWB78_03543, A0A158C6F7)
  a 2-methoxy-6-(all-trans-polyprenyl)benzene-1,4-diol + S-adenosyl-L-methionine = a 5-methoxy-2-methyl-3-(all-trans-polyprenyl)benzene-1,4-diol + S-adenosyl-L-homocysteine + H(+) [RHEA:28286]
  a 2-demethylmenaquinol + S-adenosyl-L-methionine = a menaquinol + S-adenosyl-L-homocysteine + H(+) [RHEA:42640]
Member: 4-hydroxy-3-polyprenylbenzoate decarboxylase (EC 4.1.1.98). Genes: ubiD (AWB78_00877, A0A157ZSE1)
  a 4-hydroxy-3-(all-trans-polyprenyl)benzoate + H(+) = a 2-(all-trans-polyprenyl)phenol + CO2 [RHEA:41680]
Member: 3-demethylubiquinol 3-O-methyltransferase (EC 2.1.1.64); 2-polyprenyl-6-hydroxyphenol methylase (EC 2.1.1.222). Genes: ubiG (AWB78_03458, A0A158C673)
  a 3-demethylubiquinol + S-adenosyl-L-methionine = a ubiquinol + S-adenosyl-L-homocysteine + H(+) [RHEA:44380]
  a 3-(all-trans-polyprenyl)benzene-1,2-diol + S-adenosyl-L-methionine = a 2-methoxy-6-(all-trans-polyprenyl)phenol + S-adenosyl-L-homocysteine + H(+) [RHEA:31411]
Member: 3-demethoxyubiquinol 3-hydroxylase (EC 1.14.99.60). Genes: coq7 (AWB78_06385, A0A158E850)
  a 5-methoxy-2-methyl-3-(all-trans-polyprenyl)benzene-1,4-diol + AH2 + O2 = a 3-demethylubiquinol + A + H2O [RHEA:50908]
Other members. Genes: AWB78_03499 (A0A158C584), ubiB (AWB78_03540, A0A158C650), ubiJ (AWB78_03541, A0A158C6D6), ubiK (AWB78_03645, A0A158CB50), AWB78_06560 (A0A158E8U9), AWB78_07091 (A0A158ED84)
